DTDP-L-rhamnose biosynthesis in Rhizobium grahamii CCGE 502

Class: Carbohydrate biosynthesis. Proteins placed by automatic annotation (unreviewed entries).

Member: dTDP-4-dehydrorhamnose 3,5-epimerase (EC 5.1.3.13). Genes: RGCCGE502_28003 (S3I472)
  dTDP-4-dehydro-6-deoxy-alpha-D-glucose = dTDP-4-dehydro-beta-L-rhamnose [RHEA:16969]
Member: dTDP-4-dehydrorhamnose reductase (EC 1.1.1.133). Genes: RGCCGE502_27993 (S3HM07)
  dTDP-beta-L-rhamnose + NADP(+) = dTDP-4-dehydro-beta-L-rhamnose + NADPH + H(+) [RHEA:21796]
